Other glycan degradation - Clostridium neonatale
KEGG pathway cnn00511
Organism: Clostridium neonatale (Prokaryotes > Bacteria > Clostridia > Clostridium)
Projected from a reference pathway through KEGG orthologs, so not all of it need apply to this organism.
Class: Metabolism > Glycan biosynthesis and metabolism

[Genes]
- CNEO_4019: Putative glucosylceramidase [K01201; EC 3.2.1.45]
- CNEO_4625: N4-(beta-N-acetylglucosaminyl)-L-asparaginase [K01444; EC 3.5.1.26]
- CNEO_1435: Putative beta-hexosaminidase [K12373; EC 3.2.1.52]
